Organism: Spirodela polyrhiza
Source: MapMan bin assignment (PLAZA 5.0)

Genes assigned to this bin (1):
- Spipo3G0006800

MapMan bin: Photosynthesis > photophosphorylation > photosystem II > photosynthetic acclimation > regulatory phosphorylation > protein kinase (STN8)
Identifier: 1.1.1.5.1.2
Parent bin: Photosynthesis > photophosphorylation > photosystem II > photosynthetic acclimation > regulatory phosphorylation
